A KEGG organism pathway
Organism: Herpailurus yagouaroundi (jaguarundi) (Eukaryotes > Animals > Mammals > Carnivora)
Derived from the reference map by orthology, which does not show that the pathway is active here.

[Interactions and regulation (reference wiring, genes placed by orthology)]
- TGFB1/TGFB2/TGFB3 activates TGFBR1/TGFBR2.
- TGFBR1/TGFBR2 activates SMAD2/SMAD3.
- SMAD2/SMAD3 induces expression of 121034524 [CDKN2B].
- 121034524 [CDKN2B] inhibits the complex of CDK4/CDK6 + CCND1/CCND2/CCND3.
- The complex of CDK4/CDK6 + CCND1/CCND2/CCND3 inhibits RB1/RBL1/RBL2 by phosphorylation.
- RB1/RBL1/RBL2 inhibits E2F1 group (E2F1, E2F2, E2F3, E2F5, E2F4).
- E2F1 group induces expression of MYBL2 and FOXM1.
- MYBL2 binds LIN9 group (LIN9, LIN37, LIN52, LIN54, RBBP4).
- FOXM1 binds LIN9 group.
- CDK4/CDK6 binds CCND1/CCND2/CCND3.
- PIK3CD group (PIK3CD, PIK3CB, PIK3CA, PIK3R2, PIK3R1, PIK3R3) indirectly inhibits FOXO1/FOXO3.
- FOXO1/FOXO3 binds SMAD2/SMAD3.
- 121016637 [MHC1] group (121016637 [MHC1], 121022363 [MHC1], 121023084 [MHC1], 121023085 [MHC1], 121023100 [MHC1], 121023114 [MHC1], 121023115 [MHC1], 121024246 [MHC1], 121024278 [MHC1]) indirectly induces expression of CDKN1A.
- CDKN1A inhibits the complex of CDK2 + CCNE1/CCNE2.
- The complex of CDK2 + CCNE1/CCNE2 inhibits RB1/RBL1/RBL2 by phosphorylation.
- SIRT1 inhibits FOXO3.
- FOXO3 induces expression of CDKN1A.
- CDKN1A inhibits the complex of CDK2 + CCNA1/CCNA2, the complex of CDK2 + CCNE1/CCNE2 and the complex of CDK4/CDK6 + CCND1/CCND2/CCND3.
- The complex of CDK4/CDK6 + CCND1/CCND2/CCND3 inhibits RB1/RBL1/RBL2 by phosphorylation.
- The complex of CDK2 + CCNE1/CCNE2 inhibits RB1/RBL1/RBL2 by phosphorylation.
- The complex of CDK2 + CCNA1/CCNA2 activates MYBL2 by phosphorylation.
- PTEN inhibits Phosphatidylinositol-3,4,5-trisphosphate.
- Phosphatidylinositol-3,4,5-trisphosphate activates AKT2/AKT3/AKT1.
- AKT2/AKT3/AKT1 inhibits FOXO3 and TSC1/TSC2 by phosphorylation.
- TSC1/TSC2 inhibits RHEB.
- RHEB activates MTOR.
- MTOR indirectly activates TP53.
- TP53 induces expression of CDKN1A.
- The complex of SMAD2/SMAD3 + FOXO1/FOXO3 induces expression of CDKN1A.
- CDK2 binds CCNE1/CCNE2.
- KRAS group (KRAS, NRAS, RRAS, RRAS2, MRAS, HRAS) activates PIK3CD group, RASSF5, RAF1 and 121034522 [CDKN2A].
- KRAS group activates Hydroxyl radical/Hydrogen peroxide.
- PIK3CD group activates Phosphatidylinositol-3,4,5-trisphosphate.
- RASSF5 activates HIPK4 group (HIPK4, HIPK1, HIPK2, HIPK3) and PPP1CC/PPP1CA/PPP1CB.
- HIPK4 group activates TP53 by phosphorylation.
- PPP1CC/PPP1CA/PPP1CB activates RB1/RBL1/RBL2 by dephosphorylation.
- RAF1 activates MAP2K1/MAP2K2 by phosphorylation.
- MAP2K1/MAP2K2 activates MAPK3/MAPK1 by phosphorylation.
- MAPK3/MAPK1 activates ETS1 and MAPK11 group (MAPK11, MAPK14, MAPK13, MAPK12) by phosphorylation.
- ETS1 induces expression of 121034522 [CDKN2A].
- 121034522 [CDKN2A] inhibits the complex of CDK4/CDK6 + CCND1/CCND2/CCND3.
- MAPK11 group activates TP53 and 121034522 [CDKN2A] by phosphorylation.
- TP53 activates GADD45G/GADD45B/GADD45A.
- GADD45G/GADD45B/GADD45A inhibits the complex of CDK1 + CCNB1/CCNB2/CCNB3.
- 121034522 [CDKN2A] inhibits MDM2.
- MDM2 inhibits TP53.
- Hydroxyl radical/Hydrogen peroxide activates MAP2K3/MAP2K6.
- MAP2K3/MAP2K6 activates MAPK11 group by phosphorylation.
- MYC activates 121034522 [CDKN2A].
- The complex of RASSF5 + FBXW11/BTRC inhibits MDM2.
- The complex of MRE11 + RAD50 + NBN binds RAD50.
- The complex of MRE11 + RAD50 + NBN activates ATM by phosphorylation.
- ATM inhibits SQSTM1.
- ATM activates CHEK2 by phosphorylation.
- CHEK2 activates TP53 by phosphorylation.
- SQSTM1 inhibits GATA4.
- GATA4 induces expression of TRAF3IP2 and IL1A.
- IL1A indirectly activates NFKB1/RELA.
- TRAF3IP2 indirectly activates NFKB1/RELA.
- The complex of RAD9A/RAD9B + RAD1 + HUS1 binds RAD1.
- The complex of RAD9A/RAD9B + RAD1 + HUS1 activates ATR by phosphorylation.
- ATR activates CHEK1 by phosphorylation.
- ATR inhibits SQSTM1.
- CHEK1 activates TP53 by phosphorylation.
- CHEK1 inhibits CDC25A by phosphorylation.
- CDC25A activates the complex of CDK1 + CCNB1/CCNB2/CCNB3, the complex of CDK2 + CCNE1/CCNE2 and the complex of CDK4/CDK6 + CCND1/CCND2/CCND3.
- The complex of CDK2 + CCNE1/CCNE2 inhibits RB1/RBL1/RBL2 by phosphorylation.
- The complex of CDK4/CDK6 + CCND1/CCND2/CCND3 inhibits RB1/RBL1/RBL2 by phosphorylation.
- SIRT1 inhibits TP53.
- CDK2 binds CCNA1/CCNA2.
- CDK1 binds CCNB1/CCNB2/CCNB3.
- Sirolimus inhibits MTOR.
- MTOR inhibits EIF4EBP1 by phosphorylation.
- MAPKAPK2 inhibits ZFP36L2/ZFP36L1 by phosphorylation.
- Calcium cation activates CALM2 group (CALM2, CALM3, CALML6, CALM1, CALML4, 121014870 [CALM], 121014873 [CALM]) and CAPN1/CAPN2.
- CAPN1/CAPN2 activates IL1A.
- CALM2 group activates PPP3CA group (PPP3CA, PPP3CB, PPP3CC, PPP3R1, PPP3R2).
- PPP3CA group activates NFATC1 group (NFATC1, NFATC2, NFATC3, NFATC4) by dephosphorylation.
- SLC25A5 group (SLC25A5, SLC25A31, SLC25A4, 121019463 [SLC25A4S], 121024502 [SLC25A4S]) binds the complex of SLC25A5 group + VDAC1/VDAC2/VDAC3 + PPID.

[Genes]
- TRPV4 (121010178): transient receptor potential cation channel subfamily V member 4 [K04973]
- PPP1CC (121010340): serine/threonine-protein phosphatase PP1-gamma catalytic subunit [K06269; EC 3.1.3.16]
- RAD9B (121010343): cell cycle checkpoint control protein RAD9B isoform X1 [K10995]
- SQSTM1 (121010520): sequestosome-1 isoform X1 [K14381]
- RAD50 (121010678): DNA repair protein RAD50 isoform X1 [K10866; EC 3.6.-.-]
- VDAC1 (121010701): voltage-dependent anion-selective channel protein 1 [K05862]
- FBXW11 (121010989): F-box/WD repeat-containing protein 11 isoform X1 [K03362]
- PIK3R2 (121011002): phosphatidylinositol 3-kinase regulatory subunit beta [K02649]
- CDC25A (121011146): M-phase inducer phosphatase 1 isoform X1 [K06645; EC 3.1.3.48]
- CCNE1 (121011326): G1/S-specific cyclin-E1 [K06626]
- HIPK4 (121011442): homeodomain-interacting protein kinase 4 [K08826; EC 2.7.11.1]
- AKT2 (121011444): RAC-beta serine/threonine-protein kinase isoform X1 [K04456; EC 2.7.11.1]
- LIN37 (121011549): protein lin-37 homolog isoform X1 [K21774]
- E2F1 (121012039): transcription factor E2F1 [K17454]
- MYBL2 (121012169): myb-related protein B isoform X1 [K21769]
- RBL1 (121012230): retinoblastoma-like protein 1 isoform X1 [K04681]
- VDAC3 (121012552): voltage-dependent anion-selective channel protein 3 isoform X1 [K15041]
- CCNA1 (121012858): cyclin-A1 isoform X1 [K06627]
- FOXO1 (121012888): forkhead box protein O1 [K07201]
- RB1 (121012950): retinoblastoma-associated protein isoform X1 [K06618]
- GADD45G (121013741): growth arrest and DNA damage-inducible protein GADD45 gamma [K04402]
- 121014870: calmodulin-like protein 3 [K02183]
- 121014873: calmodulin-like [K02183]
- CCNB1 (121014916): G2/mitotic-specific cyclin-B1 [K05868]
- PIK3R1 (121014969): phosphatidylinositol 3-kinase regulatory subunit alpha isoform X1 [K02649]
- AKT3 (121015111): RAC-gamma serine/threonine-protein kinase isoform X1 [K04456; EC 2.7.11.1]
- LIN9 (121015151): protein lin-9 homolog isoform X1 [K21773]
- CAPN2 (121015188): calpain-2 catalytic subunit [K03853; EC 3.4.22.53]
- MAP2K6 (121015350): dual specificity mitogen-activated protein kinase kinase 6 isoform X1 [K04433; EC 2.7.12.2]
- MAP2K3 (121015779): dual specificity mitogen-activated protein kinase kinase 3 [K04432; EC 2.7.12.2]
- TP53 (121015982): cellular tumor antigen p53 [K04451]
- CALM2 (121016318): calmodulin-2 [K02183]
- ZFP36L2 (121016366): mRNA decay activator protein ZFP36L2 [K18753]
- PTEN (121016570): phosphatidylinositol 3,4,5-trisphosphate 3-phosphatase and dual-specificity protein phosphatase PTEN isoform X1 [K01110; EC 3.1.3.16, 3.1.3.48, 3.1.3.67]
- 121016637: H-2 class I histocompatibility antigen, Q10 alpha chain-like isoform X1 [K06751]
- CACNA1D (121016834): voltage-dependent L-type calcium channel subunit alpha-1D isoform X1 [K04851]
- IGFBP3 (121016980): insulin-like growth factor-binding protein 3 [K10138]
- HUS1 (121016985): checkpoint protein HUS1 isoform X1 [K10903]
- SERPINE1 (121017655): plasminogen activator inhibitor 1 [K03982]
- RRAS2 (121018181): ras-related protein R-Ras2 isoform X1 [K07830]
- TGFB1 (121018482): transforming growth factor beta-1 proprotein isoform X1 [K13375]
- CALM3 (121018659): calmodulin-3 isoform X1 [K02183]
- RRAS (121018786): ras-related protein R-Ras isoform X1 [K07829]
- PPP3R1 (121019078): calcineurin subunit B type 1 isoform X1 [K06268]
- CALML6 (121019338): calmodulin-like protein 6 [K02183]
- 121019463: ADP\/ATP translocase 2-like [K05863]
- EIF4EBP1 (121019546): eukaryotic translation initiation factor 4E-binding protein 1 [K07205]
- TSC2 (121019674): tuberin isoform X1 [K07207]
- NFATC2 (121019973): nuclear factor of activated T-cells, cytoplasmic 2 isoform X1 [K17332]
- E2F3 (121020536): transcription factor E2F3 [K06620]
- PIK3CD (121020585): phosphatidylinositol 4,5-bisphosphate 3-kinase catalytic subunit delta isoform isoform X1 [K00922; EC 2.7.1.153]
- TGFB2 (121020862): transforming growth factor beta-2 proprotein isoform X1 [K13376]
- MTOR (121021042): serine/threonine-protein kinase mTOR isoform X1 [K07203; EC 2.7.11.1]
- GADD45B (121021432): growth arrest and DNA damage-inducible protein GADD45 beta [K04402]
- MAP2K2 (121021465): dual specificity mitogen-activated protein kinase kinase 2 isoform X1 [K04369; EC 2.7.12.2]
- RASSF5 (121021586): ras association domain-containing protein 5 isoform X1 [K08015]
- CCND2 (121021950): G1/S-specific cyclin-D2 [K10151]
- FOXM1 (121022034): forkhead box protein M1 isoform X1 [K09406]
- MAPK3 (121022226): mitogen-activated protein kinase 3 [K04371; EC 2.7.11.24]
- 121022363: LOW QUALITY PROTEIN: patr class I histocompatibility antigen, A-2 alpha chain-like [K06751]
- MAPKAPK2 (121022432): MAP kinase-activated protein kinase 2 isoform X1 [K04443; EC 2.7.11.1]
- CHEK2 (121022574): serine/threonine-protein kinase Chk2 isoform X1 [K06641; EC 2.7.11.1]
- HRAS (121022826): GTPase HRas isoform X1 [K02833]
- RHEB (121022935): GTP-binding protein Rheb [K07208]
- MAPK1 (121023018): mitogen-activated protein kinase 1 [K04371; EC 2.7.11.24]
- E2F2 (121023030): transcription factor E2F2 [K09389]
- 121023084: DLA class I histocompatibility antigen, A9/A9 alpha chain-like isoform X1 [K06751]
- 121023085: class I histocompatibility antigen, Gogo-C*0203 alpha chain-like isoform X1 [K06751]
- 121023100: LOW QUALITY PROTEIN: BOLA class I histocompatibility antigen, alpha chain BL3-7-like [K06751]
- 121023114: class I histocompatibility antigen, Gogo-B*0101 alpha chain-like isoform X1 [K06751]
- 121023115: LOW QUALITY PROTEIN: DLA class I histocompatibility antigen, A9/A9 alpha chain-like [K06751]
- RAD9A (121023686): cell cycle checkpoint control protein RAD9A isoform X1 [K10994; EC 3.1.11.2]
- PPP1CA (121023688): serine/threonine-protein phosphatase PP1-alpha catalytic subunit [K06269; EC 3.1.3.16]
- CCND1 (121023852): G1/S-specific cyclin-D1 isoform X1 [K04503]
- CAPN1 (121023931): calpain-1 catalytic subunit [K01367; EC 3.4.22.52]
- RELA (121023959): transcription factor p65 [K04735]
- 121024246: class I histocompatibility antigen, Gogo-B*0201 alpha chain-like isoform X1 [K06751]
- 121024278: class I histocompatibility antigen, Gogo-B*0201 alpha chain-like [K06751]
- 121024502: ADP\/ATP translocase 3-like [K05863]
- MAPK11 (121024845): mitogen-activated protein kinase 11 [K04441; EC 2.7.11.24]
- SLC25A5 (121025397): ADP/ATP translocase 2 [K05863]
- RBBP4 (121025550): histone-binding protein RBBP4 [K10752]
- CCNB3 (121025949): G2/mitotic-specific cyclin-B3 isoform X1 [K21771]
- GATA4 (121026999): transcription factor GATA-4 isoform X1 [K09183]
- PIK3R3 (121027050): phosphatidylinositol 3-kinase regulatory subunit gamma [K02649]
- GADD45A (121027286): growth arrest and DNA damage-inducible protein GADD45 alpha [K04402]
- HIPK1 (121027722): homeodomain-interacting protein kinase 1 isoform X1 [K08826; EC 2.7.11.1]
- NRAS (121027738): GTPase NRas [K07828]
- PPID (121027961): peptidyl-prolyl cis-trans isomerase D [K05864; EC 5.2.1.8]
- HIPK2 (121028255): homeodomain-interacting protein kinase 2 isoform X1 [K08826; EC 2.7.11.1]
- IL6 (121028638): interleukin-6 isoform X1 [K05405]
- CDK6 (121028738): cyclin-dependent kinase 6 [K02091; EC 2.7.11.22]
- ITPR3 (121029298): inositol 1,4,5-trisphosphate receptor type 3 isoform X1 [K04960]
- MAPK14 (121029354): mitogen-activated protein kinase 14 isoform X1 [K04441; EC 2.7.11.24]
- MAPK13 (121029356): mitogen-activated protein kinase 13 isoform X1 [K04441; EC 2.7.11.24]
- CDKN1A (121029363): cyclin-dependent kinase inhibitor 1 [K06625]
- CCND3 (121029442): G1/S-specific cyclin-D3 isoform X1 [K10152]
- FOXO3 (121029870): forkhead box protein O3 [K09408]
- SLC25A31 (121029907): ADP/ATP translocase 4 [K05863]
- TRAF3IP2 (121029908): E3 ubiquitin ligase TRAF3IP2 isoform X1 [K21124]
- CCNA2 (121030311): cyclin-A2 [K06627]
- NFATC4 (121031578): nuclear factor of activated T-cells, cytoplasmic 4 [K17334]
- NFKB1 (121031875): nuclear factor NF-kappa-B p105 subunit isoform X1 [K02580]
- PPP3CA (121031929): serine/threonine-protein phosphatase 2B catalytic subunit alpha isoform isoform X1 [K04348; EC 3.1.3.16]
- ZFP36L1 (121031961): mRNA decay activator protein ZFP36L1 [K18753]
- LIN52 (121032037): protein lin-52 homolog isoform X1 [K21775]
- TGFB3 (121032078): transforming growth factor beta-3 proprotein isoform X1 [K13377]
- CALM1 (121032181): calmodulin-1 [K02183]
- AKT1 (121032358): RAC-alpha serine/threonine-protein kinase isoform X1 [K04456; EC 2.7.11.1]
- SMAD2 (121032957): mothers against decapentaplegic homolog 2 isoform X1 [K04500]
- NFATC1 (121033234): nuclear factor of activated T-cells, cytoplasmic 1 [K04446]
- LIN54 (121033400): protein lin-54 homolog isoform X1 [K21776]
- TGFBR2 (121033562): TGF-beta receptor type-2 isoform X1 [K04388; EC 2.7.11.30]
- MRAS (121033726): ras-related protein M-Ras isoform X1 [K07831]
- PIK3CB (121033733): phosphatidylinositol 4,5-bisphosphate 3-kinase catalytic subunit beta isoform [K00922; EC 2.7.1.153]
- ATR (121033766): serine/threonine-protein kinase ATR isoform X1 [K06640; EC 2.7.11.1]
- PIK3CA (121034018): phosphatidylinositol 4,5-bisphosphate 3-kinase catalytic subunit alpha isoform [K00922; EC 2.7.1.153]
- 121034438: interleukin 8 [K10030]
- CXCL8 (121034479): interleukin-8 [K10030]
- 121034522: cyclin-dependent kinase inhibitor 2A [K06621]
- 121034524: cyclin-dependent kinase inhibitor 2B [K04685]
- TGFBR1 (121034732): TGF-beta receptor type-1 isoform X1 [K04674; EC 2.7.11.30]
- PPP3R2 (121034769): calcineurin subunit B type 2 [K06268]
- TSC1 (121035151): hamartin isoform X1 [K07206]
- ATM (121035348): serine-protein kinase ATM isoform X1 [K04728; EC 2.7.11.1]
- CHEK1 (121035597): serine/threonine-protein kinase Chk1 [K02216; EC 2.7.11.1]
- ETS1 (121035625): protein C-ets-1 isoform X1 [K02678]
- CDK1 (121036668): cyclin-dependent kinase 1 [K02087; EC 2.7.11.22, 2.7.11.23]
- SIRT1 (121036697): NAD-dependent protein deacetylase sirtuin-1 isoform X1 [K11411; EC 2.3.1.286]
- MCU (121036774): calcium uniporter protein, mitochondrial isoform X1 [K20858]
- PPP3CB (121036791): serine/threonine-protein phosphatase 2B catalytic subunit beta isoform isoform X1 [K04348; EC 3.1.3.16]
- VDAC2 (121036822): voltage-dependent anion-selective channel protein 2 [K15040]
- BTRC (121037135): F-box/WD repeat-containing protein 1A isoform X1 [K03362]
- E2F5 (121038039): transcription factor E2F5 isoform X1 [K04682]
- ITPR2 (121038795): inositol 1,4,5-trisphosphate receptor type 2 isoform X1 [K04959]
- KRAS (121038809): GTPase KRas isoform X1 [K07827]
- MRE11 (121039431): double-strand break repair protein MRE11 isoform X1 [K10865]
- SLC25A4 (121039687): ADP/ATP translocase 1 [K05863]
- PPP3CC (121039877): serine/threonine-protein phosphatase 2B catalytic subunit gamma isoform isoform X1 [K04348; EC 3.1.3.16]
- MAPK12 (121040120): mitogen-activated protein kinase 12 [K04441; EC 2.7.11.24]
- MDM2 (121040772): E3 ubiquitin-protein ligase Mdm2 isoform X1 [K06643; EC 2.3.2.27]
- CDK4 (121040857): cyclin-dependent kinase 4 isoform X1 [K02089; EC 2.7.11.22]
- CDK2 (121040954): cyclin-dependent kinase 2 isoform X1 [K02206; EC 2.7.11.22]
- RAF1 (121041241): RAF proto-oncogene serine/threonine-protein kinase isoform X1 [K04366; EC 2.7.11.1]
- ITPR1 (121041326): inositol 1,4,5-trisphosphate receptor type 1 isoform X1 [K04958]
- TRPM7 (121041692): transient receptor potential cation channel subfamily M member 7 isoform X1 [K04982; EC 2.7.11.1]
- CCNB2 (121041777): G2/mitotic-specific cyclin-B2 isoform X1 [K21770]
- MAP2K1 (121041863): dual specificity mitogen-activated protein kinase kinase 1 isoform X1 [K04368; EC 2.7.12.2]
- SMAD3 (121041878): mothers against decapentaplegic homolog 3 isoform X1 [K23605]
- CALML4 (121041895): LOW QUALITY PROTEIN: calmodulin-like protein 4 [K02183]
- NBN (121042673): nibrin isoform X1 [K10867]
- CCNE2 (121042720): G1/S-specific cyclin-E2 isoform X1 [K06626]
- MYC (121042977): myc proto-oncogene protein [K04377]
- RAD1 (121043414): cell cycle checkpoint protein RAD1 [K02830; EC 3.1.11.2]
- HIPK3 (121043586): homeodomain-interacting protein kinase 3 isoform X1 [K08826; EC 2.7.11.1]
- PPP1CB (121044291): serine/threonine-protein phosphatase PP1-beta catalytic subunit [K06269; EC 3.1.3.16]
- IL1A (121044461): interleukin-1 alpha isoform X1 [K04383]
- RBL2 (121045294): retinoblastoma-like protein 2 [K16332]
- E2F4 (121045446): transcription factor E2F4 [K04682]
- NFATC3 (121045484): nuclear factor of activated T-cells, cytoplasmic 3 isoform X4 [K17333]

[Compounds on the reference map, across all species]
Hydrogen peroxide; Calcium cation; Phosphatidylinositol-3,4,5-trisphosphate; Sirolimus; Hydroxyl radical

The pathway described above: Cellular senescence - Herpailurus yagouaroundi (jaguarundi)
KEGG pathway pyu04218
Class: Cellular Processes > Cell growth and death

Cellular senescence is a state of irreversible cellular arrest and can be triggered by a number of factors, such as telomere shortening, oncogene activation, irradiation, DNA damage and oxidative stress. It is characterized by enlarged flattened morphology, senescence-associated beta-galactosidase (SA-b-gal) activity, secretion of inflammatory cytokines, growth factors and matrix metalloproteinases, as part of the senescence-associated secretory phenotype (SASP). Cellular senescence is functionally associated with many biological processes including aging, tumor suppression, placental biology, embryonic development, and wound healing.

[Related pathways]
- Calcium signaling pathway; FoxO signaling pathway; Cell cycle; p53 signaling pathway; mTOR signaling pathway
